Hexose metabolism in Megamonas hypermegale

Class: Carbohydrate metabolism. Proteins placed by automatic annotation (unreviewed entries).

Member: aldose 1-epimerase (EC 5.1.3.3). Genes: mro (SAMEA4364220_01671, A0A239TYQ7)
  alpha-D-glucose = beta-D-glucose [RHEA:10264]
